Organism: Corymbia citriodora

Inferred computationally, by protein orthology, from the curated rice pathway; names of forms and residue numbers follow that pathway's proteins.

Steps (the source gives no order; links and order are inferred where one step's product is used by another):

Step 1: Synthesis of highly branched alpha-glucan
a 1,4-alpha-D-glucan => a 1,4-alpha-D-glucan
Compartment: plastid stroma
Enzyme or catalyst: BE, 1,4-alpha-glucan branching enzyme activity (EC 2.4.1.18)
Where:
  a 1,4-alpha-D-glucan = (1->4)-alpha-D-glucan
  BE = any of gene-BT93_L0710, gene-BT93_H2878
Leads to: step 4, step 2

Step 2: Synthesis of amylose
ADP-alpha-D-glucose + a 1,4-alpha-D-glucan => ADP + amylose
Compartment: plastid stroma
Enzyme or catalyst: Homologues of WAXY, alpha-1,4-glucan glucosyltransferase (NDP-glucose donor) activity (EC 2.4.1.242)
Where:
  ADP-alpha-D-glucose = ADP alpha-D-glucoside
  Homologues of WAXY = any of gene-BT93_A1202, gene-BT93_E0731
Leads to: step 3

Step 3: Conversion of amylose to amylopectin
amylose => amylopectin
Compartment: plastid stroma

Step 4: Synthesis of amylopectin
a 1,4-alpha-D-glucan => amylopectin
Compartment: plastid stroma
Enzyme or catalyst: gene-BT93_G1916, isoamylase activity (EC 3.2.1.68)

Step 5: Conversion of Rab5a:GDP into Rab5a:GTP
Rab5a:GDP [Golgi-associated vesicle] + GTP [cytosol] => Rab5a:GTP [Golgi-associated vesicle] + GDP [cytosol]
Positive regulators: GPA3-VPS9a complex [trans-Golgi network membrane]
Where:
  Rab5a:GDP = complex of Homologues of Rab5a, GDP
  Homologues of Rab5a = any of gene-BT93_L2337, gene-BT93_E1452
  Rab5a:GTP = complex of Homologues of Rab5a, GTP
  GPA3-VPS9a complex = complex of gene-BT93_G2084, Ghost homologue of VPS9a
Leads to: step 6

Step 6: Physical interaction of GPA3 with Rab5a via VPS9a
GPA3-VPS9a complex [trans-Golgi network membrane] + Rab5a:GTP [Golgi-associated vesicle] => GPA3-VPS9a-Rab5a:GTP [Golgi-associated vesicle]
Where:
  GPA3-VPS9a-Rab5a:GTP = complex of GPA3-VPS9a complex, Rab5a:GTP

Members (sub-pathways included) (29): gene-BT93_A1202, gene-BT93_A1700, gene-BT93_B2411, gene-BT93_B2419, gene-BT93_C1088, gene-BT93_D0310, gene-BT93_D0599, gene-BT93_E0731, gene-BT93_E1452, gene-BT93_E2131, gene-BT93_F0341, gene-BT93_F1113, gene-BT93_F2912, gene-BT93_F2944, gene-BT93_G1916, gene-BT93_G2084, gene-BT93_H1233, gene-BT93_H1267, gene-BT93_H2878, gene-BT93_I1396, gene-BT93_I1397, gene-BT93_J0954, gene-BT93_K1508, gene-BT93_K2021, gene-BT93_K2180, gene-BT93_K2336, gene-BT93_L0710, gene-BT93_L2337, gene-BT93_L3849

These steps make up the pathway: Regulatory network of nutrient accumulation
Plant Reactome R-CCI-9626305

Parent pathway: Seed development
Contains the pathways:
- Starch biosynthesis